EMBL GEMs Anaeromassilibacillus senegalensis mt9: Membrane Lipid Metabolism
Organism: Anaeromassilibacillus senegalensis mt9
39 reactions and 8 genes.
The model file names no subsystems; reactions are grouped by the subsystem or pathway that their identifiers have in BiGG, VMH, KEGG or MetaCyc, so a group may be only a fragment of its pathway.

- Butanoyl-CoA + FAD ⇌ Crotonoyl-CoA + FADH2 in the cytosol. Acyl-CoA dehydrogenase (butanoyl-CoA) (EC 1.3.99.3), encoded by WP_050698233.1.
- (S)-3-Hydroxybutanoyl-CoA ⇌ Crotonoyl-CoA + H2O in the cytosol. 3-hydroxyacyl-CoA dehydratase (3-hydroxybutanoyl-CoA) (EC 4.2.1.55), encoded by WP_050698235.1.
- FAD + Hexanoyl-CoA (n-C6:0CoA) ⇌ FADH2 + Trans-Hex-2-enoyl-CoA in the cytosol. Acyl-CoA dehydrogenase (hexanoyl-CoA) (EC 1.3.99.3), encoded by WP_050698233.1.
- (S)-3-Hydroxyhexanoyl-CoA ⇌ H2O + Trans-Hex-2-enoyl-CoA in the cytosol. 3-hydroxyacyl-CoA dehydratase (3-hydroxyhexanoyl-CoA) (EC 4.2.1.74), encoded by WP_050698235.1.
- FAD + Octanoyl-CoA (n-C8:0CoA) ⇌ FADH2 + Trans-Oct-2-enoyl-CoA in the cytosol. Acyl-CoA dehydrogenase (octanoyl-CoA) (EC 1.3.99.3), encoded by WP_050698233.1.
- (S)-3-Hydroxyoctanoyl-CoA ⇌ H2O + Trans-Oct-2-enoyl-CoA in the cytosol. 3-hydroxyacyl-CoA dehydratase (3-hydroxyoctanoyl-CoA) (EC 4.2.1.74), encoded by WP_050698235.1.
- Decanoyl-CoA (n-C10:0CoA) + FAD ⇌ Trans-Dec-2-enoyl-CoA + FADH2 in the cytosol. Acyl-CoA dehydrogenase (decanoyl-CoA) (EC 1.3.99.3), encoded by WP_050698233.1.
- (S)-3-Hydroxydecanoyl-CoA ⇌ Trans-Dec-2-enoyl-CoA + H2O in the cytosol. 3-hydroxyacyl-CoA dehydratase (3-hydroxydecanoyl-CoA) (EC 4.2.1.74), encoded by WP_050698235.1.
- Dodecanoyl-CoA (n-C12:0CoA) + FAD → Trans-Dodec-2-enoyl-CoA + FADH2 in the cytosol. Acyl-CoA dehydrogenase (dodecanoyl-CoA) (EC 1.3.99.3), encoded by WP_050698233.1.
- (S)-3-Hydroxydodecanoyl-CoA ⇌ Trans-Dodec-2-enoyl-CoA + H2O in the cytosol. 3-hydroxyacyl-CoA dehydratase (3-hydroxydodecanoyl-CoA) (EC 4.2.1.74), encoded by WP_050698235.1.
- FAD + Tetradecanoyl-CoA (n-C14:0CoA) ⇌ FADH2 + Trans-Tetradec-2-enoyl-CoA in the cytosol. Acyl-CoA dehydrogenase (tetradecanoyl-CoA) (EC 1.3.99.3), encoded by WP_050698233.1.
- Tetradecenoyl-CoA (n-C14:1CoA) ⇌ Trans-Tetradec-2-enoyl-CoA in the cytosol. 3-cis-2-trans-enoyl-CoA isomerase (EC 5.3.3.8), encoded by WP_050698235.1.
- (S)-3-Hydroxytetradecanoyl-CoA ⇌ H2O + Trans-Tetradec-2-enoyl-CoA in the cytosol. 3-hydroxyacyl-CoA dehydratase (3-hydroxytetradecanoyl-CoA) (EC 4.2.1.74), encoded by WP_050698235.1.
- FAD + Stearoyl-CoA (n-C18:0CoA) ⇌ FADH2 + Trans-Octadec-2-enoyl-CoA in the cytosol. Acyl-CoA dehydrogenase (octadecanoyl-CoA), encoded by WP_050698233.1.
- Octadecenoyl-CoA (n-C18:1CoA) ⇌ Trans-Octadec-2-enoyl-CoA in the cytosol. 3-cis-2-trans-enoyl-CoA isomerase (EC 5.3.3.8), encoded by WP_050698235.1.
- (S)-3-Hydroxyoctadecanoyl-CoA ⇌ H2O + Trans-Octadec-2-enoyl-CoA in the cytosol. 3-hydroxyacyl-CoA dehydratase (3-hydroxyoctadecanoyl-CoA) (EC 4.2.1.134), encoded by WP_050698235.1.
- Hexadecenoyl-CoA (n-C16:1CoA) ⇌ Trans-Hexadec-2-enoyl-CoA in the cytosol. 3-cis-2-trans-enoyl-CoA isomerase (EC 5.3.3.8), encoded by WP_050698235.1.
- FAD + Palmitoyl-CoA (n-C16:0CoA) ⇌ FADH2 + Trans-Hexadec-2-enoyl-CoA in the cytosol. Acyl-CoA dehydrogenase (hexadecanoyl-CoA) (EC 1.3.99.3), encoded by WP_050698233.1.
- (S)-3-Hydroxyhexadecanoyl-CoA ⇌ H2O + Trans-Hexadec-2-enoyl-CoA in the cytosol. 3-hydroxyacyl-CoA dehydratase (3-hydroxyhexadecanoyl-CoA) (EC 4.2.1.74), encoded by WP_050698235.1.
- 3-Oxooctanoyl-CoA + H+ + NADH ⇌ (S)-3-Hydroxyoctanoyl-CoA + NAD+ in the cytosol. 3-hydroxyacyl-CoA dehydrogenase (3-oxooctanoyl-CoA) (EC 1.1.1.35), encoded by WP_050698234.1.
- 3-Oxododecanoyl-CoA + H+ + NADH ⇌ (S)-3-Hydroxydodecanoyl-CoA + NAD+ in the cytosol. 3-hydroxyacyl-CoA dehydrogenase (3-oxododecanoyl-CoA) (EC 1.1.1.35), encoded by WP_050698234.1.
- 3-Oxotetradecanoyl-CoA + H+ + NADH ⇌ (S)-3-Hydroxytetradecanoyl-CoA + NAD+ in the cytosol. 3-hydroxyacyl-CoA dehydrogenase (3-oxotetradecanoyl-CoA) (EC 1.1.1.35), encoded by WP_050698234.1.
- 2 Acetyl-CoA ⇌ Acetoacetyl-CoA + CoA in the cytosol. Acetyl-CoA C-acetyltransferase (EC 2.3.1.9), encoded by WP_050698236.1.
- Acetoacetyl-CoA + H+ + NADH ⇌ (S)-3-Hydroxybutanoyl-CoA + NAD+ in the cytosol. 3-hydroxyacyl-CoA dehydrogenase (acetoacetyl-CoA) (EC 1.1.1.35), encoded by WP_050698234.1.
- Acetyl-CoA + Butanoyl-CoA ⇌ 3-Oxohexanoyl-CoA + CoA in the cytosol. Acetyl-CoA C-acyltransferase (butanoyl-CoA) (r) (EC 2.3.1.9), encoded by WP_050698236.1.
- 3-Oxohexanoyl-CoA + H+ + NADH ⇌ (S)-3-Hydroxyhexanoyl-CoA + NAD+ in the cytosol. 3-hydroxyacyl-CoA dehydrogenase (3-oxohexanoyl-CoA) (EC 1.1.1.35), encoded by WP_050698234.1.
- Acetyl-CoA + Octanoyl-CoA (n-C8:0CoA) ⇌ 3-Oxodecanoyl-CoA + CoA in the cytosol. Acetyl-CoA C-acyltransferase (octanoyl-CoA) (r) (EC 2.3.1.9), no gene assigned.
- 3-Oxodecanoyl-CoA + H+ + NADH ⇌ (S)-3-Hydroxydecanoyl-CoA + NAD+ in the cytosol. 3-hydroxyacyl-CoA dehydrogenase (3-oxodecanoyl-CoA) (EC 1.1.1.35), encoded by WP_050698234.1.
- Acetyl-CoA + Tetradecanoyl-CoA (n-C14:0CoA) ⇌ 3-Oxohexadecanoyl-CoA + CoA in the cytosol. Acetyl-CoA C-acyltransferase (tetradecanoyl-CoA) (r) (EC 2.3.1.9), no gene assigned.
- 3-Oxohexadecanoyl-CoA + H+ + NADH ⇌ (S)-3-Hydroxyhexadecanoyl-CoA + NAD+ in the cytosol. 3-hydroxyacyl-CoA dehydrogenase (3-oxohexadecanoyl-CoA) (EC 1.1.1.35), encoded by WP_050698234.1.
- 3-Oxooctadecanoyl-CoA + CoA ⇌ Acetyl-CoA + Palmitoyl-CoA (n-C16:0CoA) in the cytosol. Acetyl-CoA acyltransferase (hexadecanoyl-CoA), (r), no gene assigned.
- Acetyl-CoA + ATP + Bicarbonate → ADP + H+ + Malonyl-CoA + Phosphate in the cytosol. Acetyl-CoA carboxylase (EC 6.4.1.2), no gene assigned.
- Acyl carrier protein + Malonyl-CoA ⇌ CoA + Malonyl-[acyl-carrier protein] in the cytosol. Malonyl-CoA-ACP transacylase (EC 2.3.1.86), encoded by WP_050699078.1 or (WP_050698929.1 and WP_050699078.1).
- Acetyl-ACP + H+ + Malonyl-[acyl-carrier protein] → Acyl carrier protein + Acetoacetyl-ACP + CO2 in the cytosol. Beta-ketoacyl-ACP synthase (EC 2.3.1.86), encoded by WP_050699076.1 or WP_050699476.1.
- Acyl carrier protein + Acetyl-CoA ⇌ Acetyl-ACP + CoA in the cytosol. Acetyl-CoA ACP transacylase (EC 2.3.1.86), encoded by WP_050699076.1 or WP_050699476.1 or (WP_050698929.1 and WP_050699476.1).
- Acetyl-CoA + H+ + Malonyl-[acyl-carrier protein] → Acetoacetyl-ACP + CO2 + CoA in the cytosol. Beta-ketoacyl-ACP synthase (2) (EC 2.3.1.180), encoded by WP_050699076.1 or WP_050699476.1.
- H+ + Malonyl-[acyl-carrier protein] → Acetyl-ACP + CO2 in the cytosol. Malonyl-ACP decarboxylase (EC 4.1.1.87), encoded by WP_050699076.1 or WP_050699476.1.
- 3-Oxooctadecanoyl-CoA + H+ + NADH ⇌ (S)-3-Hydroxyoctadecanoyl-CoA + NAD+ in the cytosol. 3-hydroxyacyl-CoA dehydrogenase (3-oxooctadecanoyl-CoA), peroxisomal (EC 1.1.1.35), encoded by WP_050698234.1.
- (S)-3-Hydroxyoctadecanoyl-CoA + NAD+ → 3-Oxooctadecanoyl-CoA + H+ + NADH in the cytosol. 3-hydroxyacyl-CoA dehydrogenase (3-oxooctadecanoyl-CoA) (EC 1.1.1.35), no gene assigned.